Pathway: Exopolysaccharide biosynthesis - Pectobacterium carotovorum subsp. carotovorum PCC21
KEGG pathway pcc00543
Organism: Pectobacterium carotovorum subsp. carotovorum PCC21 (Prokaryotes > Bacteria > Enterobacteria > Pectobacterium)
The steps and any description are KEGG's general ones. This genome's genes are matched to them by orthology.
Class: Metabolism > Glycan biosynthesis and metabolism

Genes:
  PCC21_008880: putative capsular polysacharide biosynthesis transferase [K03819; EC 2.3.1.-]
  PCC21_013260: undecaprenyl-phosphate alpha-N-acetylglucosaminyl 1-phosphatetransferase [K02851; EC 2.7.8.33, 2.7.8.35]
  PCC21_039890: undecaprenyl-phosphate alpha-N-acetylglucosaminyl 1-phosphate transferase [K02851; EC 2.7.8.33, 2.7.8.35]
  PCC21_039790: putative UDP-N-acetyl-D-mannosaminuronic acid transferase [K02852; EC 2.4.1.180]
  PCC21_039810: 4-alpha-L-fucosyltransferase [K12582; EC 2.4.1.325]
  PCC21_001630: serine acetyltransferase [K00640; EC 2.3.1.30]
